EMBL GEMs Wolinella succinogenes DSM 1740 DSMZ 1740: Methionine Metabolism
Organism: Wolinella succinogenes DSM 1740 DSMZ 1740
14 reactions and 12 genes.
The model file names no subsystems; reactions are grouped by the subsystem or pathway that their identifiers have in BiGG, VMH, KEGG or MetaCyc, so a group may be only a fragment of its pathway.

reaction | equation | compartment | EC | gene rule | PMID
Homoserine O trans acetylase | Acetyl-CoA + L-Homoserine <-> CoA + O Acetyl L homoserine | cytosol | 2.3.1.31 | WP_011139686.1 or WP_011139687.1 | -
O acetylhomoserine  thiol  lyase | Hydrogen sulfide + O Acetyl L homoserine -> Acetate + H+ + L-Homocysteine | cytosol | 2.5.1.49 | WP_011138908.1 or WP_011138911.1 or WP_011139687.1 | -
Adenosylhomocysteinase | S-Adenosyl-L-homocysteine + H2O <-> Adenosine + L-Homocysteine | cytosol | 3.3.1.1 | - | -
Homocysteine S-methyltransferase | S-Adenosyl-L-methionine + L-Homocysteine -> S-Adenosyl-L-homocysteine + H+ + L-Methionine | cytosol | 2.1.1.10 | WP_011139285.1 | -
S-adenosylhomocysteine nucleosidase | S-Adenosyl-L-homocysteine + H2O -> Adenine + S-Ribosyl-L-homocysteine | cytosol | 3.2.2.9 | WP_011138464.1 | -
S-ribosylhomocysteine cleavage enzyme | S-Ribosyl-L-homocysteine -> 4,5-dihydroxy-2,3-pentanedione + L-Homocysteine | cytosol | 4.4.1.21 | WP_011139906.1 | -
4,5-dihydroxy-2,3-pentanedione cyclization (spontaneous) | 4,5-dihydroxy-2,3-pentanedione -> H2O + 4-hydroxy-5-methyl-3(2H)-furanone | cytosol | - | none (spontaneous) | -
Methionine synthase | 5-Methyltetrahydrofolate + L-Homocysteine -> H+ + L-Methionine + 5,6,7,8-Tetrahydrofolate | cytosol | 2.1.1.13 | WP_011138224.1 or WP_011139101.1 or WP_011139628.1 or (WP_011138224.1 and WP_011139285.1) | -
Methionine adenosyltransferase | ATP + H2O + L-Methionine -> S-Adenosyl-L-methionine + Phosphate + Diphosphate | cytosol | 2.5.1.6 | WP_011139778.1 | -
METS | 5-Methyltetrahydrofolate + L-Homocysteine -> L-Methionine + 5,6,7,8-Tetrahydrofolate | cytosol | 2.1.1.13 | WP_011138224.1 | -
Homoserine O-succinyltransferase | L-Homoserine + Succinyl-CoA -> CoA + O-Succinyl-L-homoserine | cytosol | 2.3.1.46 | - | -
O-succinylhomoserine lyase (L-cysteine) | L-Cysteine + O-Succinyl-L-homoserine -> L-Cystathionine + H+ + Succinate | cytosol | 2.5.1.48 | WP_011138911.1 | -
Cystathionine b-lyase | L-Cystathionine + H2O -> L-Homocysteine + Ammonium + Pyruvate | cytosol | 4.4.1.8 | WP_011138347.1 | -
O-succinylhomoserine lyase (H2S) | Hydrogen sulfide + O-Succinyl-L-homoserine -> H+ + L-Homocysteine + Succinate | cytosol | 2.5.1.48 | WP_011139687.1 | -

Genes: WP_011138464.1, WP_011138908.1, WP_011138911.1, WP_011139687.1, WP_011138347.1, WP_011139285.1, WP_011139686.1, WP_011139778.1, WP_011138224.1, WP_011139101.1, WP_011139628.1, WP_011139906.1